L-histidine biosynthesis in Gilliamella intestini

Class: Amino-acid biosynthesis. Proteins placed by automatic annotation (unreviewed entries).

Sub-pathway: L-histidine from 5-phospho-alpha-D-ribose 1-diphosphate
Step 1 of 9: ATP phosphoribosyltransferase (EC 2.4.2.17). Genes: hisG (GA0061080_101438, A0A1C4AVY0)
  1-(5-phospho-beta-D-ribosyl)-ATP + diphosphate = 5-phospho-alpha-D-ribose 1-diphosphate + ATP [RHEA:18473]
Step 3 of 9: phosphoribosyl-AMP cyclohydrolase (EC 3.5.4.19); phosphoribosyl-ATP diphosphatase (EC 3.6.1.31). Genes: hisI (GA0061080_101445, A0A1C4AWG5)
  1-(5-phospho-beta-D-ribosyl)-5'-AMP + H2O = 1-(5-phospho-beta-D-ribosyl)-5-[(5-phospho-beta-D-ribosylamino)methylideneamino]imidazole-4-carboxamide [RHEA:20049]
  1-(5-phospho-beta-D-ribosyl)-ATP + H2O = 1-(5-phospho-beta-D-ribosyl)-5'-AMP + diphosphate + H(+) [RHEA:22828]
Step 4 of 9: 1-(5-phosphoribosyl)-5-[(5-phosphoribosylamino)methylideneamino]imidazole-4-carboxamide isomerase (EC 5.3.1.16). Genes: hisA (GA0061080_101443, A0A1C4AWD8)
  1-(5-phospho-beta-D-ribosyl)-5-[(5-phospho-beta-D-ribosylamino)methylideneamino]imidazole-4-carboxamide = 5-[(5-phospho-1-deoxy-D-ribulos-1-ylimino)methylamino]-1-(5-phospho-beta-D-ribosyl)imidazole-4-carboxamide [RHEA:15469]
Step 5 of 9: imidazole glycerol-phosphate synthase (EC 4.3.2.10). Genes: hisF (GA0061080_101444, A0A1C4AW92)
  5-[(5-phospho-1-deoxy-D-ribulos-1-ylimino)methylamino]-1-(5-phospho-beta-D-ribosyl)imidazole-4-carboxamide + L-glutamine = D-erythro-1-(imidazol-4-yl)glycerol 3-phosphate + 5-amino-1-(5-phospho-beta-D-ribosyl)imidazole-4-carboxamide + L-glutamate + H(+) [RHEA:24793]
Step 5 of 9: imidazole glycerol-phosphate synthase (EC 4.3.2.10); glutaminase (EC 3.5.1.2). Genes: hisH (GA0061080_101442, A0A1C4AW56)
  5-[(5-phospho-1-deoxy-D-ribulos-1-ylimino)methylamino]-1-(5-phospho-beta-D-ribosyl)imidazole-4-carboxamide + L-glutamine = D-erythro-1-(imidazol-4-yl)glycerol 3-phosphate + 5-amino-1-(5-phospho-beta-D-ribosyl)imidazole-4-carboxamide + L-glutamate + H(+) [RHEA:24793]
  L-glutamine + H2O = L-glutamate + NH4(+) [RHEA:15889]
Step 6 of 9: imidazoleglycerol-phosphate dehydratase (EC 4.2.1.19); histidinol-phosphatase (EC 3.1.3.15). Genes: hisB (GA0061080_101441, A0A1C4AW89)
  D-erythro-1-(imidazol-4-yl)glycerol 3-phosphate = 3-(imidazol-4-yl)-2-oxopropyl phosphate + H2O [RHEA:11040]
  L-histidinol phosphate + H2O = L-histidinol + phosphate [RHEA:14465]
Step 7 of 9: histidinol-phosphate transaminase (EC 2.6.1.9). Genes: hisC (GA0061080_101440, A0A1C4AW33)
  L-histidinol phosphate + 2-oxoglutarate = 3-(imidazol-4-yl)-2-oxopropyl phosphate + L-glutamate [RHEA:23744]
Step 9 of 9: histidinol dehydrogenase (EC 1.1.1.23). Genes: hisD (GA0061080_101439, A0A1C4AW36)
  L-histidinol + 2 NAD(+) + H2O = L-histidine + 2 NADH + 3 H(+) [RHEA:20641]
